# Carbohydrate metabolism > mannose metabolism > aldose 6-phosphate reductase

Organism: Carica papaya
Source: MapMan bin assignment (PLAZA 5.0)

Genes assigned to this bin (1):
- Cpa.g.sc150.11

Identifier: 3.6.3
Parent bin: Carbohydrate metabolism > mannose metabolism
